A KEGG organism pathway
Organism: Acidilutibacter cellobiosedens (Prokaryotes > Bacteria > other Bacillota > Acidilutibacter)
The steps and any description are KEGG's general ones. This genome's genes are matched to them by orthology.

Genes:
  recJ (EQM13_07375): single-stranded-DNA-specific exonuclease RecJ [K07462; EC 3.1.-.-]
  ssb (EQM13_00155): single-stranded DNA-binding protein [K03111]
  recF (EQM13_00020): DNA replication/repair protein RecF [K03629]
  recO (EQM13_11355): DNA repair protein RecO [K03584]
  recR (EQM13_01060): recombination protein RecR [K06187]
  recA (EQM13_08750): recombinase RecA [K03553]
  polA (EQM13_11905): DNA polymerase I [K02335; EC 2.7.7.7]
  ruvA (EQM13_07235): Holliday junction branch migration protein RuvA [K03550]
  ruvB (EQM13_07240): Holliday junction branch migration DNA helicase RuvB [K03551; EC 5.6.2.4]
  ruvC (EQM13_07230): crossover junction endodeoxyribonuclease RuvC [K01159; EC 3.1.21.10]
  EQM13_09720: histidine kinase [K03655; EC 5.6.2.4]
  recG (EQM13_08215): ATP-dependent DNA helicase RecG [K03655; EC 5.6.2.4]
  EQM13_03365: ATP-dependent RecD-like DNA helicase [K03581; EC 3.1.11.5]
  EQM13_04730: DNA polymerase III subunit alpha [K02337; EC 2.7.7.7]
  EQM13_08645: PolC-type DNA polymerase III [K03763; EC 2.7.7.7]
  EQM13_00010: DNA polymerase III subunit beta [K02338; EC 2.7.7.7]
  dnaX (EQM13_01050): DNA polymerase III subunit gamma/tau [K02343; EC 2.7.7.7]
  holA (EQM13_11505): DNA polymerase III subunit delta [K02340; EC 2.7.7.7]
  holB (EQM13_02560): DNA polymerase III subunit delta' [K02341; EC 2.7.7.7]
  priA (EQM13_08135): primosomal protein N' [K04066; EC 5.6.2.4]

Name of this pathway: Homologous recombination - Acidilutibacter cellobiosedens
KEGG pathway spoa03440
Class: Genetic Information Processing > Replication and repair
